2763672.3 (emmamglass/ProbioticsAndWomensHealth): Biotin metabolism
Organism: Simiaoa sunii
3 reactions and 5 genes.
The model file names no subsystems; reactions are grouped by the subsystem or pathway that their identifiers have in BiGG, VMH, KEGG or MetaCyc, so a group may be only a fragment of its pathway.
The model names genes by KEGG entries, such as rto:RTO_30410. These are probably homologs, not this organism's own genes.

1. Biotin:CoA ligase (AMP-forming), EC 6.2.1.11, 6.3.4.10, 6.3.4.11
   BIOT + ATP → Biotinyl-5-AMP + PPi  (cytosol)
   Genes: rto:RTO_30410 or wci:WS105_0555

2. Biotinyl-5'-AMP:apo-[carboxylase] ligase (AMP-forming), EC 6.3.4.10, 6.3.4.11, 6.3.4.15
   Apo-[carboxylase] + Biotinyl-5-AMP ⇌ AMP + 2 H+ + Holo-[carboxylase]  (cytosol)
   Genes: rto:RTO_30410 or wci:WS105_0555

3. S-Adenosyl-L-Methionine:Malonyl-Coa O-Methyltransferase, EC 2.1.1.197
   S-Adenosyl-L-methionine + Malonyl-CoA ⇌ Malonyl-CoA methyl ester + S-Adenosyl-homocysteine  (cytosol)
   Genes: lgt:E4T54_09890 or lpy:FIV34_03475 or tci:A7K98_06405